# Secondary metabolism > terpenoids > methylerythritol phosphate (MEP) pathway > 4-diphosphocytidyl-2-C-methyl-D-erythritol synthase

Organism: Populus trichocarpa
Source: MapMan bin assignment (PLAZA 5.0)

Genes assigned to this bin (1):
- LOC18098380 (2-C-methyl-D-erythritol 4-phosphate cytidylyltransferase, chloroplastic)

Identifier: 9.1.2.4
Parent bin: Secondary metabolism > terpenoids > methylerythritol phosphate (MEP) pathway
